IMP biosynthesis via de novo pathway in Legionella sainthelensi

Class: Purine metabolism. Proteins placed by automatic annotation (unreviewed entries).

Sub-pathway: IMP from 5-formamido-1-(5-phospho-D-ribosyl)imidazole-4-carboxamide
Step 1 of 1: IMP cyclohydrolase (EC 3.5.4.10); phosphoribosylaminoimidazolecarboxamide formyltransferase (EC 2.1.2.3). Genes: purH (CAB17_00435, A0A2H5FGQ7)
  IMP + H2O = 5-formamido-1-(5-phospho-D-ribosyl)imidazole-4-carboxamide [RHEA:18445]
  (6R)-10-formyltetrahydrofolate + 5-amino-1-(5-phospho-beta-D-ribosyl)imidazole-4-carboxamide = 5-formamido-1-(5-phospho-D-ribosyl)imidazole-4-carboxamide + (6S)-5,6,7,8-tetrahydrofolate [RHEA:22192]

Sub-pathway: N(1)-(5-phospho-D-ribosyl)glycinamide from 5-phospho-alpha-D-ribose 1-diphosphate
Step 1 of 2: amidophosphoribosyltransferase (EC 2.4.2.14). Genes: purF (CAB17_03190, A0A2H5FI09)
  5-phospho-beta-D-ribosylamine + L-glutamate + diphosphate = 5-phospho-alpha-D-ribose 1-diphosphate + L-glutamine + H2O [RHEA:14905]
Step 2 of 2: phosphoribosylamine--glycine ligase (EC 6.3.4.13). Genes: purD (CAB17_03195, A0A2H5FHZ8)
  5-phospho-beta-D-ribosylamine + glycine + ATP = N(1)-(5-phospho-beta-D-ribosyl)glycinamide + ADP + phosphate + H(+) [RHEA:17453]

Sub-pathway: N(2)-formyl-N(1)-(5-phospho-D-ribosyl)glycinamide from N(1)-(5-phospho-D-ribosyl)glycinamide (10-formyl THF route)
Step 1 of 1: phosphoribosylglycinamide formyltransferase 1 (EC 2.1.2.2). Genes: purN (CAB17_03200, A0A2H5FHZ6)
  N(1)-(5-phospho-beta-D-ribosyl)glycinamide + (6R)-10-formyltetrahydrofolate = N(2)-formyl-N(1)-(5-phospho-beta-D-ribosyl)glycinamide + (6S)-5,6,7,8-tetrahydrofolate + H(+) [RHEA:15053]

Sub-pathway: 5-amino-1-(5-phospho-D-ribosyl)imidazole from N(2)-formyl-N(1)-(5-phospho-D-ribosyl)glycinamide
Step 1 of 2: phosphoribosylformylglycinamidine synthase (EC 6.3.5.3). Genes: purL (CAB17_03170, A0A2H5FI24)
  N(2)-formyl-N(1)-(5-phospho-beta-D-ribosyl)glycinamide + L-glutamine + ATP + H2O = 2-formamido-N(1)-(5-O-phospho-beta-D-ribosyl)acetamidine + L-glutamate + ADP + phosphate + H(+) [RHEA:17129]
Step 2 of 2: phosphoribosylformylglycinamidine cyclo-ligase (EC 6.3.3.1). Genes: purM (CAB17_03175, A0A2H5FI06)
  2-formamido-N(1)-(5-O-phospho-beta-D-ribosyl)acetamidine + ATP = 5-amino-1-(5-phospho-beta-D-ribosyl)imidazole + ADP + phosphate + H(+) [RHEA:23032]

Sub-pathway: 5-amino-1-(5-phospho-D-ribosyl)imidazole-4-carboxylate from 5-amino-1-(5-phospho-D-ribosyl)imidazole (N5-CAIR route)
Step 2 of 2: 5-(carboxyamino)imidazole ribonucleotide mutase (EC 5.4.99.18). Genes: purE (CAB17_03205, A0A2H5FI21)
  5-carboxyamino-1-(5-phospho-D-ribosyl)imidazole + H(+) = 5-amino-1-(5-phospho-D-ribosyl)imidazole-4-carboxylate [RHEA:13193]

Sub-pathway: 5-amino-1-(5-phospho-D-ribosyl)imidazole-4-carboxamide from 5-amino-1-(5-phospho-D-ribosyl)imidazole-4-carboxylate
Step 1 of 2: phosphoribosylaminoimidazolesuccinocarboxamide synthase (EC 6.3.2.6). Genes: purC (CAB17_03185, A0A2H5FHZ0)
  5-amino-1-(5-phospho-D-ribosyl)imidazole-4-carboxylate + L-aspartate + ATP = (2S)-2-[5-amino-1-(5-phospho-beta-D-ribosyl)imidazole-4-carboxamido]succinate + ADP + phosphate + 2 H(+) [RHEA:22628]
Step 2 of 2: adenylosuccinate lyase (EC 4.3.2.2). Genes: CAB17_15655 (A0A2H5FP31)
  N(6)-(1,2-dicarboxyethyl)-AMP = fumarate + AMP [RHEA:16853]
  (2S)-2-[5-amino-1-(5-phospho-beta-D-ribosyl)imidazole-4-carboxamido]succinate = 5-amino-1-(5-phospho-beta-D-ribosyl)imidazole-4-carboxamide + fumarate [RHEA:23920]

Sub-pathway: formate from 10-formyl-5,6,7,8-tetrahydrofolate
Step 1 of 1: formyltetrahydrofolate deformylase (EC 3.5.1.10). Genes: purU (CAB17_01380, A0A2H5FH37)
  (6R)-10-formyltetrahydrofolate + H2O = (6S)-5,6,7,8-tetrahydrofolate + formate + H(+) [RHEA:19833]
